# Protein homeostasis > ubiquitin-proteasome system > ubiquitin-fold protein deconjugation > RUB deconjugation > COP9 signalosome complex > component CSN6

Organism: Zea mays
Source: MapMan bin assignment (PLAZA 5.0)

Genes assigned to this bin (2):
- LOC100284689 (COP9 signalosome complex subunit 6a)
- LOC100283126 (uncharacterized LOC100283126)

Identifier: 19.2.3.3.1.6
Parent bin: Protein homeostasis > ubiquitin-proteasome system > ubiquitin-fold protein deconjugation > RUB deconjugation > COP9 signalosome complex
